S-adenosyl-L-methionine biosynthesis in Salicibibacter cibarius

Class: Amino-acid biosynthesis. Proteins placed by automatic annotation (unreviewed entries).

Sub-pathway: S-adenosyl-L-methionine from L-methionine
Step 1 of 1: methionine adenosyltransferase (EC 2.5.1.6). Genes: metK (HUG15_18800, A0A7T6Z5T9)
  L-methionine + ATP + H2O = S-adenosyl-L-methionine + phosphate + diphosphate [RHEA:21080]
